# Protein biosynthesis > aminoacyl-tRNA synthetase activities > glycine-tRNA ligase

Organism: Daucus carota
Source: MapMan bin assignment (PLAZA 5.0)

Genes assigned to this bin (3):
- DCAR_013876
- DCAR_025646
- DCAR_029470

Identifier: 17.2.9
Parent bin: Protein biosynthesis > aminoacyl-tRNA synthetase activities
